NAD biosynthesis in Thermotomaculum hydrothermale AC55

Genome GCF_016592575.1 (Acidobacteriota); 7 of 9 orthologous groups present.

- NadB, Aspartate oxidase (COG0029; EC 1.4.3.16): TTHT_RS10145 (WP_201327867.1, 523 aa)
  L-aspartate + O2 = iminosuccinate + H2O2
- NadA, Quinolinate synthase (COG0379; EC 2.5.1.72): TTHT_RS01655 (WP_201328304.1, 310 aa)
  iminosuccinate + dihydroxyacetone phosphate = quinolinate + phosphate + 2 H2O + H(+)
- NadC, Nicotinate-nucleotide pyrophosphorylase (COG0157; EC 2.4.2.19): TTHT_RS10070 (WP_201327852.1, 274 aa)
  nicotinate beta-D-ribonucleotide + CO2 + diphosphate = quinolinate + 5-phospho-alpha-D-ribose 1-diphosphate + 2 H(+)
- PncB, Nicotinate phosphoribosyltransferase (COG1488; EC 6.3.4.21): TTHT_RS10365 (WP_201327909.1, 474 aa)
  5-phospho-alpha-D-ribose 1-diphosphate + nicotinate + ATP + H2O = nicotinate beta-D-ribonucleotide + ADP + phosphate + diphosphate
- NadD, Nicotinate mononucleotide adenylyltransferase (COG1057; EC 2.7.7.18): TTHT_RS01995 (WP_201328370.1, 208 aa)
  nicotinate beta-D-ribonucleotide + ATP + H(+) = deamido-NAD(+) + diphosphate
- NadE, NAD+ synthase (COG0171; EC 6.3.1.5): TTHT_RS00625 (WP_201328104.1, 549 aa)
  deamido-NAD(+) + NH4(+) + ATP = AMP + diphosphate + NAD(+) + H(+)
- PncC, Nicotinamide mononucleotide deamidase (COG1546; EC 3.5.1.42): TTHT_RS01825 (WP_201328337.1, 407 aa)
  beta-nicotinamide D-ribonucleotide + H2O = nicotinate beta-D-ribonucleotide + NH4(+)
Not found in this genome: NadR (COG1056), NadR3 (COG3172)
